KBase model GCF_000789255.1: Amino sugar and nucleotide sugar metabolism
Organism: Geoglobus acetivorans
8 reactions and 3 genes.
The model file names no subsystems; reactions are grouped by the subsystem or pathway that their identifiers have in BiGG, VMH, KEGG or MetaCyc, so a group may be only a fragment of its pathway.

1. D-Glucosamine 1-phosphate 1,6-phosphomutase (rxn01485_c0), EC 5.4.2.10
   D-Glucosamine phosphate → D-Glucosamine1-phosphate  (cytosol)

2. Acetyl-CoA:D-glucosamine-1-phosphate N-acetyltransferase (rxn03638_c0), EC 2.3.1.157
   Acetyl-CoA + D-Glucosamine1-phosphate → CoA + H+ + N-Acetyl-D-glucosamine1-phosphate  (cytosol)
   Genes: glmU

3. UTP:N-acetyl-alpha-D-glucosamine-1-phosphate uridylyltransferase (rxn00293_c0), EC 2.7.7.23
   UTP + N-Acetyl-D-glucosamine1-phosphate ⇌ PPi + UDP-N-acetylglucosamine  (cytosol)
   Genes: glmU

4. UDP-N-acetyl-D-glucosamine 2-epimerase (rxn00292_c0), EC 3.2.1.183, 5.1.3.14
   H2O + UDP-N-acetylglucosamine → UDP + N-Acetyl-D-mannosamine  (cytosol)
   Genes: wecB

5. UDP-N-acetyl-D-glucosamine 4-epimerase (rxn00295_c0), EC 5.1.3.2, 5.1.3.7
   UDP-N-acetylglucosamine ⇌ UDP-N-acetyl-D-galactosamine  (cytosol)
   Genes: GACE_RS08160

6. UDP-N-acetyl-D-glucosamine 2-epimerase (rxn00297_c0), EC 5.1.3.14
   UDP-N-acetylglucosamine ⇌ UDP-N-acetyl-D-mannosamine  (cytosol)
   Genes: wecB

7. Phosphoenolpyruvate:UDP-N-acetyl-D-glucosamine 1-carboxyvinyl-transferase (rxn00461_c0), EC 2.5.1.7
   UDP-N-acetylglucosamine + Phosphoenolpyruvate → Phosphate + UDP-N-acetylglucosamine enolpyruvate  (cytosol)

8. UDP-N-acetylmuramate:NADP+ oxidoreductase (rxn02285_c0), EC 1.1.1.158, 1.3.1.98
   NADPH + H+ + UDP-N-acetylglucosamine enolpyruvate → NADP + UDP-MurNAc  (cytosol)

Genes: wecB, GACE_RS08160, glmU